# RNA biosynthesis > DNA-binding transcriptional regulation > beta-hairpin exposed by alpha/beta-scaffold structure > NAC transcription factor

Organism: Solanum tuberosum
Source: MapMan bin assignment (Mercator4 v7, UniTato)

Genes assigned to this bin (125):
PGSC0003DMG400005532, PGSC0003DMG400015991, PGSC0003DMG400036651, Soltu.DM.01G007500, Soltu.DM.01G030540, Soltu.DM.01G033220, Soltu.DM.01G041550, Soltu.DM.01G044140, Soltu.DM.02G004560, Soltu.DM.02G005400, Soltu.DM.02G005530, Soltu.DM.02G005540, Soltu.DM.02G005570, Soltu.DM.02G005580, Soltu.DM.02G005780, Soltu.DM.02G005790, Soltu.DM.02G005800, Soltu.DM.02G005990, Soltu.DM.02G012960, Soltu.DM.02G017000, Soltu.DM.02G020780, Soltu.DM.02G024190, Soltu.DM.02G031550, Soltu.DM.02G031770, Soltu.DM.02G033440,
Soltu.DM.03G011580, Soltu.DM.03G015310, Soltu.DM.03G019240, Soltu.DM.03G019980, Soltu.DM.03G021360, Soltu.DM.03G028170, Soltu.DM.03G028180, Soltu.DM.03G028370, Soltu.DM.03G028380, Soltu.DM.03G029980, Soltu.DM.04G000840, Soltu.DM.04G002190, Soltu.DM.04G005970, Soltu.DM.04G013780, Soltu.DM.04G013840, Soltu.DM.04G027820, Soltu.DM.04G027830, Soltu.DM.04G027860, Soltu.DM.04G028050, Soltu.DM.04G028070, Soltu.DM.04G028250, Soltu.DM.04G033420, Soltu.DM.04G034890, Soltu.DM.04G037930, Soltu.DM.05G002570,
Soltu.DM.05G005300, Soltu.DM.05G005480, Soltu.DM.05G014110, Soltu.DM.05G014240, Soltu.DM.05G016710, Soltu.DM.05G026160, Soltu.DM.05G026170, Soltu.DM.05G027190, Soltu.DM.06G001380, Soltu.DM.06G012570, Soltu.DM.06G017300, Soltu.DM.06G018450, Soltu.DM.06G019180, Soltu.DM.06G020050, Soltu.DM.06G020560, Soltu.DM.06G021060, Soltu.DM.06G021370, Soltu.DM.06G021380, Soltu.DM.06G021420, Soltu.DM.06G025050, Soltu.DM.06G025800, Soltu.DM.06G028380, Soltu.DM.06G029550, Soltu.DM.06G034230, Soltu.DM.07G002170,
Soltu.DM.07G014750, Soltu.DM.07G020160, Soltu.DM.07G020170, Soltu.DM.07G020180, Soltu.DM.07G020270, Soltu.DM.07G020870, Soltu.DM.07G023390, Soltu.DM.07G024010, Soltu.DM.07G024710, Soltu.DM.07G024720, Soltu.DM.07G028300, Soltu.DM.07G028450, Soltu.DM.08G001250, Soltu.DM.08G002790, Soltu.DM.08G005070, Soltu.DM.08G017520, Soltu.DM.08G017590, Soltu.DM.08G017720, Soltu.DM.08G018820, Soltu.DM.08G022950, Soltu.DM.08G025410, Soltu.DM.08G030170, Soltu.DM.09G002820, Soltu.DM.09G021350, Soltu.DM.10G000020,
Soltu.DM.10G002230, Soltu.DM.10G011250, Soltu.DM.10G012340, Soltu.DM.10G017860, Soltu.DM.10G028210, Soltu.DM.10G028280, Soltu.DM.10G028330, Soltu.DM.10G028340, Soltu.DM.11G004620, Soltu.DM.11G004630, Soltu.DM.11G008090, Soltu.DM.11G009740, Soltu.DM.11G011390, Soltu.DM.11G019640, Soltu.DM.11G022040, Soltu.DM.11G022160, Soltu.DM.12G007340, Soltu.DM.12G012130, Soltu.DM.12G020600, Soltu.DM.12G029330, Sotub04g012750, Sotub04g015890, Sotub04g015900, Sotub06g025420, Sotub12g018710

Identifier: 14.5.7.1
Parent bin: RNA biosynthesis > DNA-binding transcriptional regulation > beta-hairpin exposed by alpha/beta-scaffold structure
